L-tyrosine biosynthesis I in Minicystis rosea
Subsystem of Minicystis-rosea (paromita98/RECONSTRUCTION-OF-GENOME-SCALE-METABOLIC-MODEL), a genome-scale metabolic model of Minicystis rosea. It holds 4 reactions and 1 gene.

1. L-Tryptophan:2-oxoglutarate aminotransferase, EC 2.6.1.1, 2.6.1.57, 2.6.1.27
   2-Oxoglutarate + L-Tryptophan ⇌ L-Glutamate + Indolepyruvate  (cytosol)
   Genes: NZ_CP016211_1_1309306_1310451

2. 5-Hydroxy-L-tryptophan:2-oxoglutarate aminotransferase, EC 2.6.1.1, 2.6.1.57, 2.6.1.27
   2-Oxoglutarate + 5-Hydroxy-L-tryptophan ⇌ L-Glutamate + 5-Hydroxyindolepyruvate  (cytosol)
   Genes: NZ_CP016211_1_1309306_1310451

3. Chorismate pyruvatemutase, EC 5.4.99.5
   Chorismate → Prephenate  (cytosol)

4. Prephenate:NAD+ oxidoreductase(decarboxylating), EC 1.3.1.12
   NAD + Prephenate → CO2 + NADH + p-hydroxyphenylpyruvate  (cytosol)